Tricarboxylic acid cycle in Tsukamurella sputi

Class: Carbohydrate metabolism. Proteins placed by automatic annotation (unreviewed entries).

Sub-pathway: succinyl-CoA from 2-oxoglutarate (dehydrogenase route)
Step 1 of 1: dihydrolipoyllysine-residue succinyltransferase (EC 2.3.1.61); oxoglutarate dehydrogenase (succinyl-transferring) (EC 1.2.4.2). Genes: FK268_15895 (A0A5C5RL90)
  N(6)-[(R)-dihydrolipoyl]-L-lysyl-[protein] + succinyl-CoA = N(6)-[(R)-S(8)-succinyldihydrolipoyl]-L-lysyl-[protein] + CoA [RHEA:15213]
  N(6)-[(R)-lipoyl]-L-lysyl-[protein] + 2-oxoglutarate + H(+) = N(6)-[(R)-S(8)-succinyldihydrolipoyl]-L-lysyl-[protein] + CO2 [RHEA:12188]

Sub-pathway: succinate from succinyl-CoA (ligase route)
Step 1 of 1: succinate--CoA ligase (ADP-forming) (EC 6.2.1.5); succinate--CoA ligase (GDP-forming) (EC 6.2.1.4). Genes: sucD (FK268_04880, A0A5C5RV73), sucC (FK268_04885, A0A5C5RVM4)
  succinate + ATP + CoA = succinyl-CoA + ADP + phosphate [RHEA:17661]
  GTP + succinate + CoA = succinyl-CoA + GDP + phosphate [RHEA:22120]

Sub-pathway: fumarate from succinate (eukaryal route)
Step 1 of 1: succinate dehydrogenase (EC 1.3.5.1). Genes: FK268_04330 (A0A5C5RVB7)
  a quinone + succinate = fumarate + a quinol [RHEA:40523]

Sub-pathway: (S)-malate from fumarate
Step 1 of 1: fumarate hydratase (EC 4.2.1.2). Genes: fumC (FK268_15175, A0A5C5RKW3)
  (S)-malate = fumarate + H2O [RHEA:12460]

Sub-pathway: oxaloacetate from (S)-malate (quinone route)
Step 1 of 1: malate dehydrogenase (quinone) (EC 1.1.5.4). Genes: mqo (FK268_18135, A0A5C5RJ59), mqo (FK268_08185, A0A5C5RQ35)
  (S)-malate + a quinone = a quinol + oxaloacetate [RHEA:46012]

Sub-pathway: isocitrate from oxaloacetate
Step 1 of 2: citrate synthase (unknown stereospecificity) (EC 2.3.3.16); citrate (Si)-synthase (EC 2.3.3.1). Genes: FK268_16215 (A0A5C5RJQ9), FK268_07995 (A0A5C5RQ90), FK268_04490 (A0A5C5RV12)
  oxaloacetate + acetyl-CoA + H2O = citrate + CoA + H(+) [RHEA:16845]
Step 2 of 2: aconitate hydratase (EC 4.2.1.3); 2-methylisocitrate dehydratase (EC 4.2.1.99). Genes: acnA (FK268_06175, A0A5C5RP43)
  citrate = D-threo-isocitrate [RHEA:10336]
  (2S,3R)-3-hydroxybutane-1,2,3-tricarboxylate = 2-methyl-cis-aconitate + H2O [RHEA:17941]

Not placed at a step:
Other members. Genes: FK268_07990 (A0A5C5RSY7)
